Target: Eif1ax
Organism: Rattus norvegicus (translated from human by orthology)
Evidence: text mining, prediction, high-throughput screens or automatic expansion of pathway diagrams; not curated as such by hand
Identifier: A0A8I6A8I7

Text-mined or predicted regulation:
1. Transcription factors without a cited paper, each regulates transcription of Eif1ax: A0A8I5ZMQ8, E2f4, Esr1, Ets1, Gata2, Hnf4a, Spi1 [PAZAR, DoRothEA confidence D]